L-cysteine biosynthesis in Chromobacterium violaceum ATCC 12472

Class: Amino-acid biosynthesis. Proteins placed by automatic annotation (unreviewed entries).

Sub-pathway: L-cysteine from L-serine
Step 1 of 2: serine O-acetyltransferase (EC 2.3.1.30). Genes: cysE (CV_0044, Q7P217)
  L-serine + acetyl-CoA = O-acetyl-L-serine + CoA [RHEA:24560]
Step 2 of 2: cysteine synthase (EC 2.5.1.47). Genes: cysK (CV_3561, Q7NS65), cysM (CV_3025, Q7NTM9)
  O-acetyl-L-serine + hydrogen sulfide = L-cysteine + acetate [RHEA:14829]
